# Bacterial secretion system - Acinetobacter bereziniae
KEGG pathway aber03070
Organism: Acinetobacter bereziniae (Prokaryotes > Bacteria > other Gammaproteobacteria > Acinetobacter)
Derived from the reference map by orthology, which does not show that the pathway is active here.
Class: Environmental Information Processing > Membrane transport

Genes
* BSR55_13730: transporter [K12340]
* BSR55_19930: type II secretion system protein GspD [K02453]
* BSR55_19935: general secretion pathway protein [K02452]
* BSR55_01890: type II secretion system protein GspF [K02455]
* BSR55_01895: type II secretion system protein GspG [K02456]
* BSR55_09425: type II secretion system protein GspH [K02456]
* BSR55_09430: type II secretion system protein GspI [K02458]
* BSR55_09435: type II secretion system protein GspJ [K02459]
* BSR55_09440: general secretion pathway protein GspK [K02460]
* BSR55_12635: general secretion pathway protein GspL [K02461]
* BSR55_03145: type II secretion system protein GspE [K02454; EC 7.4.2.8]
* BSR55_07020: type II secretion system protein E [K02454; EC 7.4.2.8]
* BSR55_03665: protein-export membrane protein SecD [K03072]
* BSR55_03660: protein-export membrane protein SecF [K03074]
* BSR55_19880: preprotein translocase subunit SecE [K03073]
* BSR55_19505: preprotein translocase subunit SecG [K03075]
* BSR55_02370: preprotein translocase subunit SecY [K03076]
* BSR55_03670: preprotein translocase subunit YajC [K03210]
* BSR55_21370: membrane protein insertase YidC [K03217]
* BSR55_17955: preprotein translocase subunit SecA [K03070; EC 7.4.2.8]
* BSR55_12205: signal recognition particle-docking protein FtsY [K03110]
* BSR55_02700: protein-export chaperone SecB [K03071]
* BSR55_18215: signal recognition particle protein [K03106; EC 3.6.5.4]
* BSR55_04355: hypothetical protein [K03116]
* BSR55_14615: Sec-independent protein translocase TatA [K03116]
* BSR55_17800: Sec-independent protein translocase TatA [K03116]
* BSR55_04360: preprotein translocase subunit TatB [K03117]
* BSR55_14620: twin arginine-targeting protein translocase TatB [K03117]
* BSR55_17805: twin arginine-targeting protein translocase TatB [K03117]
* BSR55_04365: twin arginine-targeting protein translocase TatC [K03118]
* BSR55_14625: twin arginine-targeting protein translocase TatC [K03118]
* BSR55_17810: twin arginine-targeting protein translocase TatC [K03118]
* BSR55_02735: type VI secretion system protein [K11904]
* BSR55_05625: type VI secretion system protein [K11904]
* BSR55_09135: type VI secretion system protein [K11904]
* BSR55_09320: hypothetical protein [K11904]
* BSR55_09935: type VI secretion protein VgrG [K11904]
* BSR55_10455: type VI secretion system protein [K11904]
* BSR55_11010: hypothetical protein [K11904]
* BSR55_11355: type VI secretion system protein [K11904]
* BSR55_11600: type VI secretion system protein [K11904]
* BSR55_16320: type VI secretion system protein [K11904]
* BSR55_16500: type VI secretion system protein [K11904]
* BSR55_18295: type VI secretion system protein [K11904]
* BSR55_00160: hypothetical protein [K11903]
* BSR55_00185: type VI secretion protein [K11891]
* BSR55_00125: hypothetical protein [K11892]
* BSR55_00140: ClpV1 family T6SS ATPase [K11907]
